Lipoprotein biosynthesis (diacylglyceryl transfer) in Eubacterium pyruvativorans

Class: Protein modification. Proteins placed by automatic annotation (unreviewed entries).

Member: phosphatidylglycerol--prolipoprotein diacylglyceryl transferase (EC 2.5.1.145). Genes: lgt (SAMN05216508_11225, A0A1I7H582)
  L-cysteinyl-[prolipoprotein] + a 1,2-diacyl-sn-glycero-3-phospho-(1'-sn-glycerol) = an S-1,2-diacyl-sn-glyceryl-L-cysteinyl-[prolipoprotein] + sn-glycerol 1-phosphate + H(+) [RHEA:56712]
